# Cytoskeleton organisation > microfilament network > actin polymerisation > Arp2/3 actin polymerization initiation complex

Organism: Brachypodium distachyon
Source: MapMan bin assignment (PLAZA 5.0)

Cytoskeleton organisation > microfilament network > actin polymerisation > Arp2/3 actin polymerization initiation complex > component Arp2 (1):
LOC100846379

Cytoskeleton organisation > microfilament network > actin polymerisation > Arp2/3 actin polymerization initiation complex > component Arp3 (2):
- LOC100822767 (actin-related protein 3)
- LOC100832480 (actin-related protein 3)

Cytoskeleton organisation > microfilament network > actin polymerisation > Arp2/3 actin polymerization initiation complex > component ArpC1 (1):
LOC100833080

Cytoskeleton organisation > microfilament network > actin polymerisation > Arp2/3 actin polymerization initiation complex > component ArpC2 (2):
- LOC100827108 (actin-related protein 2/3 complex subunit 2A)
- LOC100837949 (protein ECERIFERUM 1)

Cytoskeleton organisation > microfilament network > actin polymerisation > Arp2/3 actin polymerization initiation complex > component ArpC3 (1):
- LOC100831443 (actin-related protein 2/3 complex subunit 3)

Cytoskeleton organisation > microfilament network > actin polymerisation > Arp2/3 actin polymerization initiation complex > component ArpC4 (1):
- LOC100823545 (actin-related protein 2/3 complex subunit 4)

Cytoskeleton organisation > microfilament network > actin polymerisation > Arp2/3 actin polymerization initiation complex > component ArpC5 (1):
LOC100838733

Identifier: 20.2.2.1
Parent bin: Cytoskeleton organisation > microfilament network > actin polymerisation
Child terms with annotated genes: Cytoskeleton organisation > microfilament network > actin polymerisation > Arp2/3 actin polymerization initiation complex > component Arp2 (1); Cytoskeleton organisation > microfilament network > actin polymerisation > Arp2/3 actin polymerization initiation complex > component Arp3 (2); Cytoskeleton organisation > microfilament network > actin polymerisation > Arp2/3 actin polymerization initiation complex > component ArpC1 (1); Cytoskeleton organisation > microfilament network > actin polymerisation > Arp2/3 actin polymerization initiation complex > component ArpC2 (2); Cytoskeleton organisation > microfilament network > actin polymerisation > Arp2/3 actin polymerization initiation complex > component ArpC3 (1); Cytoskeleton organisation > microfilament network > actin polymerisation > Arp2/3 actin polymerization initiation complex > component ArpC4 (1); Cytoskeleton organisation > microfilament network > actin polymerisation > Arp2/3 actin polymerization initiation complex > component ArpC5 (1)
